DNA replication - Physcomitrium patens (spreading earthmoss)
KEGG pathway ppp03030
Organism: Physcomitrium patens (spreading earthmoss) (Eukaryotes > Plants > other Land plants > Mosses)
Genes are placed on KEGG's reference pathway by orthology. The organism may not use every step.
Class: Genetic Information Processing > Replication and repair

A complex network of interacting proteins and enzymes is required for DNA replication. Generally, DNA replication follows a multistep enzymatic pathway. At the DNA replication fork, a DNA helicase (DnaB or MCM complex) precedes the DNA synthetic machinery and unwinds the duplex parental DNA in cooperation with the SSB or RPA. On the leading strand, replication occurs continuously in a 5 to 3 direction, whereas on the lagging strand, DNA replication occurs discontinuously by synthesis and joining of short Okazaki fragments. In prokaryotes, the leading strand replication apparatus consists of a DNA polymerase (pol III core), a sliding clamp (beta), and a clamp loader (gamma delta complex). The DNA primase (DnaG) is needed to form RNA primers. Normally, during replication of the lagging-strand DNA template, an RNA primer is removed either by an RNase H or by the 5 to 3 exonuclease activity of DNA pol I, and the DNA ligase joins the Okazaki fragments. In eukaryotes, three DNA polymerases (alpha, delta, and epsilon) have been identified. DNA primase forms a permanent complex with DNA polymerase alpha. PCNA and RFC function as a clamp and a clamp loader. FEN 1 and RNase H1 remove the RNA from the Okazaki fragments and DNA ligase I joins the DNA.

Genes
  112282139: uncharacterized protein LOC112282139 [K03111]
  112283083: single-stranded DNA-binding protein-like isoform X1 [K03111]
  112293165: uncharacterized protein LOC112293165 [K03111]
  112278932: uncharacterized protein LOC112278932 [K03470; EC 3.1.26.4]
  112276692: DNA polymerase I B, chloroplastic/mitochondrial-like isoform X1 [K02335; EC 2.7.7.7]
  112291775: DNA polymerase I B, chloroplastic/mitochondrial-like isoform X1 [K02335; EC 2.7.7.7]
  112276003: replication protein A 70 kDa DNA-binding subunit A-like [K07466]
  112273581: replication protein A 70 kDa DNA-binding subunit A-like [K07466]
  112289227: replication protein A 70 kDa DNA-binding subunit D-like [K07466]
  112290025: proliferating cell nuclear antigen [K04802]
  112288818: flap endonuclease 1-A isoform X1 [K04799; EC 3.1.-.-]
  112293771: flap endonuclease 1-B [K04799; EC 3.1.-.-]
  112290811: DNA ligase 1-like [K10747; EC 6.5.1.1, 6.5.1.6, 6.5.1.7]
  112286868: DNA polymerase alpha catalytic subunit-like [K02320; EC 2.7.7.7]
  112287200: DNA polymerase alpha subunit B-like isoform X1 [K02321]
  112286807: DNA primase small subunit-like isoform X1 [K02684; EC 2.7.7.102]
  112294185: probable DNA primase large subunit [K02685]
  112283483: DNA polymerase delta catalytic subunit-like isoform X1 [K02327; EC 2.7.7.7]
  112278234: DNA polymerase delta catalytic subunit-like isoform X1 [K02327; EC 2.7.7.7]
  112294650: DNA polymerase delta catalytic subunit-like [K02327; EC 2.7.7.7]
  112279428: DNA polymerase delta small subunit-like isoform X1 [K02328]
  112278383: uncharacterized protein LOC112278383 [K03504]
  112280908: DNA polymerase delta subunit 4-like [K03505]
  112290298: DNA polymerase epsilon catalytic subunit A-like [K02324; EC 2.7.7.7]
  112293756: DNA polymerase epsilon subunit B-like [K02325; EC 2.7.7.7]
  112277720: DNA polymerase epsilon subunit 3-like [K02326; EC 2.7.7.7]
  112284631: DNA replication licensing factor MCM2-like [K02540; EC 5.6.2.3]
  112273523: DNA replication licensing factor MCM3 homolog 3-like [K02541; EC 5.6.2.3]
  112272748: DNA replication licensing factor MCM4-like [K02212; EC 5.6.2.3]
  112291289: DNA replication licensing factor MCM5-like [K02209; EC 5.6.2.3]
  112275783: DNA replication licensing factor MCM6-like [K02542; EC 5.6.2.3]
  112288732: DNA replication licensing factor MCM7-like [K02210; EC 5.6.2.3]
  112277737: replication protein A 32 kDa subunit A-like [K10739]
  112278338: replication protein A 14 kDa subunit-like isoform X1 [K10740]
  112275181: replication factor C subunit 1-like isoform X1 [K10754]
  112279378: replication factor C subunit 2-like [K10755]
  112293544: replication factor C subunit 4-like [K10755]
  112277445: replication factor C subunit 3-like [K10756]
  112290299: replication factor C subunit 3-like [K10756]
  112290540: ribonuclease H2 subunit A-like [K10743; EC 3.1.26.4]
  112287348: ribonuclease H2 subunit B-like [K10744]
  112274310: ribonuclease H2 subunit C-like isoform X1 [K10745]
